Organism: Galerina marginata CBS 339.88. Proteins placed by automatic annotation (unreviewed entries).

Member: 3-hydroxyisobutyrate dehydrogenase (EC 1.1.1.31). Genes: GALMADRAFT_113717 (A0A067TE18)
  3-hydroxy-2-methylpropanoate + NAD(+) = 2-methyl-3-oxopropanoate + NADH + H(+) [RHEA:17681]

Pathway: L-valine degradation (amino-acid degradation) in Galerina marginata CBS 339.88.
